# Neuroactive ligand signaling - Saprolegnia parasitica
KEGG pathway spar04082
Organism: Saprolegnia parasitica (Eukaryotes > Protists > Stramenopiles > Oomycetes)
Derived from the reference map by orthology, which does not show that the pathway is active here.
Class: Environmental Information Processing > Signaling molecules and interaction

Neuroactive ligand signaling is a process where receptors and ligands on the cell membrane initiate intracellular signaling pathways. It plays a crucial role in the development of various brain disorders.

Interactions and regulation (reference wiring, genes placed by orthology)
Key: -> activation, -| inhibition, => induced expression, =| repressed expression, --- binding, -+- dissociation, ..> indirect effect, -/- lost interaction, ... state change.
L-Glutamate is linked to SPRG_04206 [SLC1A2] group (SPRG_04206 [SLC1A2], SPRG_16223 [SLC1A2], SPRG_16754 [SLC1A2], SPRG_13285 [SLC1A3], SPRG_13286 [SLC1A3], SPRG_16221 [SLC1A7], SPRG_16222 [SLC1A7]) (relation type not given)
SPRG_04623 [GNB1]/SPRG_15932 [GNB1] -| SPRG_05070 [ADCY8]
SPRG_05070 [ADCY8] is linked to SPRG_00666 [PKA]/SPRG_05964 [PKA] via 3',5'-Cyclic AMP
4-Aminobutanoate is linked to SPRG_01112 [GABBR]/SPRG_03932 [GABBR]/SPRG_03933 [GABBR] (relation type not given)
SPRG_01112 [GABBR]/SPRG_03932 [GABBR]/SPRG_03933 [GABBR] -> SPRG_04623 [GNB1]/SPRG_15932 [GNB1]
4-Aminobutanoate is linked to SPRG_00788 [SLC32A] group (SPRG_00788 [SLC32A], SPRG_00955 [SLC32A], SPRG_01595 [SLC32A], SPRG_01608 [SLC32A], SPRG_03822 [SLC32A], SPRG_06393 [SLC32A], SPRG_06823 [SLC32A], SPRG_06824 [SLC32A], SPRG_08283 [SLC32A], SPRG_08284 [SLC32A], SPRG_08285 [SLC32A], SPRG_08701 [SLC32A], SPRG_08702 [SLC32A], SPRG_08703 [SLC32A], SPRG_08704 [SLC32A], SPRG_08707 [SLC32A], SPRG_08708 [SLC32A], SPRG_08710 [SLC32A], SPRG_08719 [SLC32A], SPRG_08720 [SLC32A], SPRG_08721 [SLC32A], SPRG_08722 [SLC32A], SPRG_11232 [SLC32A], SPRG_14393 [SLC32A], SPRG_15263 [SLC32A]) (relation type not given)
Glycine is linked to SPRG_00788 [SLC32A] group (relation type not given)

Genes
SPRG_05070: hypothetical protein [K08048; EC 4.6.1.1]
SPRG_00666: AGC/PKA protein kinase [K04345; EC 2.7.11.11]
SPRG_05964: AGC/PKA protein kinase [K04345; EC 2.7.11.11]
SPRG_04623: guanine nucleotide-binding protein subunit beta [K04536]
SPRG_15932: guanine nucleotide-binding protein subunit beta [K04536]
SPRG_04206: hypothetical protein [K05613]
SPRG_16223: hypothetical protein [K05613]
SPRG_16754: hypothetical protein [K05613]
SPRG_13285: hypothetical protein [K05614]
SPRG_13286: hypothetical protein [K05614]
SPRG_16221: hypothetical protein [K05618]
SPRG_16222: hypothetical protein [K05618]
SPRG_01112: hypothetical protein [K04615]
SPRG_03932: hypothetical protein [K04615]
SPRG_03933: hypothetical protein [K04615]
SPRG_00788: hypothetical protein [K15015]
SPRG_00955: hypothetical protein [K15015]
SPRG_01595: hypothetical protein [K15015]
SPRG_01608: hypothetical protein [K15015]
SPRG_03822: hypothetical protein [K15015]
SPRG_06393: hypothetical protein [K15015]
SPRG_06823: hypothetical protein [K15015]
SPRG_06824: hypothetical protein [K15015]
SPRG_08283: hypothetical protein [K15015]
SPRG_08284: hypothetical protein [K15015]
SPRG_08285: hypothetical protein [K15015]
SPRG_08701: hypothetical protein [K15015]
SPRG_08702: hypothetical protein [K15015]
SPRG_08703: hypothetical protein [K15015]
SPRG_08704: hypothetical protein [K15015]
SPRG_08707: hypothetical protein [K15015]
SPRG_08708: hypothetical protein [K15015]
SPRG_08710: hypothetical protein [K15015]
SPRG_08719: hypothetical protein [K15015]
SPRG_08720: hypothetical protein [K15015]
SPRG_08721: hypothetical protein [K15015]
SPRG_08722: hypothetical protein [K15015]
SPRG_11232: hypothetical protein [K15015]
SPRG_14393: hypothetical protein [K15015]
SPRG_15263: hypothetical protein [K15015]
SPRG_07418: hypothetical protein
SPRG_08695: hypothetical protein
